GDP-L-fucose biosynthesis via de novo pathway in Legionella quinlivanii

Class: Nucleotide-sugar biosynthesis. Proteins placed by automatic annotation (unreviewed entries).

Sub-pathway: GDP-L-fucose from GDP-alpha-D-mannose
Step 2 of 2: GDP-L-fucose synthase (EC 1.1.1.271). Genes: fcl (Lqui_2707, A0A0W0XLD5)
  GDP-beta-L-fucose + NADP(+) = GDP-4-dehydro-alpha-D-rhamnose + NADPH + H(+) [RHEA:18885]
